Urea degradation in Colletotrichum musicola

Class: Nitrogen metabolism. Proteins placed by automatic annotation (unreviewed entries).

Sub-pathway: CO(2) and NH(3) from urea (urease route)
Step 1 of 1: urease (EC 3.5.1.5). Genes: CMUS01_03378 (A0A8H6NSP0)
  urea + 2 H2O + H(+) = hydrogencarbonate + 2 NH4(+) [RHEA:20557]
